Organism: Eragrostis curvula
Source: MapMan bin assignment (PLAZA 5.0)

Genes assigned to this bin (1):
- EJB05_40141

MapMan bin: Nucleotide metabolism > pyrimidines > de novo biosynthesis > dihydroorotate dehydrogenase
Identifier: 6.2.1.4
Parent bin: Nucleotide metabolism > pyrimidines > de novo biosynthesis
